EMBL GEMs Pseudomonas yangmingensis DSM 24213: Citric Acid Cycle
Organism: Pseudomonas yangmingensis DSM 24213
13 reactions and 15 genes.
The model file names no subsystems; reactions are grouped by the subsystem or pathway that their identifiers have in BiGG, VMH, KEGG or MetaCyc, so a group may be only a fragment of its pathway.

reaction | equation | compartment | EC | gene rule | PMID
AKGDb: Oxoglutarate dehydrogenase (dihydrolipoamide S-succinyltransferase) | Coenzyme A + S Succinyldihydrolipoamide -> Succinyl-CoA + Dihydrolipoamide | cytosol | 2.3.1.61 | WP_093477203.1 | -
SUCOAS: Succinyl-CoA synthetase (ADP-forming) | ATP + Coenzyme A + Succinate <-> ADP + Phosphate + Succinyl-CoA | cytosol | 6.2.1.5 | WP_093477191.1 and WP_093477196.1 | -
FUM: Fumarase | Fumarate + H2O <-> L-Malate | cytosol | 4.2.1.2 | WP_093476198.1 | -
MDH: Malate dehydrogenase | L-Malate + Nicotinamide adenine dinucleotide <-> H+ + Nicotinamide adenine dinucleotide - reduced + Oxaloacetate | cytosol | 1.1.1.37 | WP_093478778.1 | -
CS: Citrate synthase | Acetyl-CoA + H2O + Oxaloacetate -> Citrate + Coenzyme A + H+ | cytosol | 2.3.3.3 | WP_093477218.1 | -
ACONT: Aconitase | Citrate <-> Isocitrate | cytosol | 4.2.1.3 | WP_093474242.1 | -
ACONTb: Aconitase (half-reaction B, Isocitrate hydro-lyase) | Cis-Aconitate + H2O <-> Isocitrate | cytosol | 4.2.1.3 | WP_093474242.1 | -
ICDHyr: Isocitrate dehydrogenase (NADP) | Isocitrate + Nicotinamide adenine dinucleotide phosphate <-> 2-Oxoglutarate + CO2 + Nicotinamide adenine dinucleotide phosphate - reduced | cytosol | 1.1.1.42 | WP_093474161.1 | -
AKGDH: 2-Oxogluterate dehydrogenase | 2-Oxoglutarate + Coenzyme A + Nicotinamide adenine dinucleotide -> CO2 + Nicotinamide adenine dinucleotide - reduced + Succinyl-CoA | cytosol | 2.3.1.61 | WP_093477199.1 and WP_093477203.1 and WP_093477208.1 | -
ACONTa: Aconitase (half-reaction A, Citrate hydro-lyase) | Citrate <-> Cis-Aconitate + H2O | cytosol | 4.2.1.3 | WP_093474242.1 | -
MDH2: Malate dehydrogenase (ubiquinone 8 as acceptor) | L-Malate + Ubiquinone-8 -> Oxaloacetate + Ubiquinol-8 | cytosol | - | WP_093473445.1 | -
MDH3: Malate dehydrogenase (menaquinone 8 as acceptor) | L-Malate + Menaquinone 8 -> Menaquinol 8 + Oxaloacetate | cytosol | - | WP_093473445.1 | -
SUCD1: Succinate dehydrogenase | Flavin adenine dinucleotide reduced + Fumarate -> Flavin adenine dinucleotide oxidized + Succinate | cytosol | 1.3.5.1 | WP_093477213.1 and WP_093477215.1 and WP_093477505.1 and WP_093477518.1 | -